# External stimuli response > pathogen

Organism: Oryza alta
Source: MapMan bin assignment (PLAZA 5.0)

External stimuli response > pathogen > pattern-triggered immunity (PTI) network (42):
GWHGAZTO000344, GWHGAZTO000351, GWHGAZTO006830, GWHGAZTO007173, GWHGAZTO008746, GWHGAZTO009621, GWHGAZTO018651, GWHGAZTO021466, GWHGAZTO021979, GWHGAZTO021987, GWHGAZTO029279, GWHGAZTO029892, GWHGAZTO031471, GWHGAZTO032406, GWHGAZTO037624, GWHGAZTO044860, GWHGAZTO045498, GWHGAZTO046934, GWHGAZTO046944, GWHGAZTO047872, GWHGAZTO049534, GWHGAZTO052592, GWHGAZTO059153, GWHGAZTO059482, GWHGAZTO061101,
GWHGAZTO061915, GWHGAZTO073074, GWHGAZTO077254, GWHGAZTO078957, GWHGAZTO079587, GWHGAZTO081135, GWHGAZTO081463, GWHGAZTO083396, GWHGAZTO086457, GWHGAZTO092389, GWHGAZTO092980, GWHGAZTO093207, GWHGAZTO093731, GWHGAZTO094507, GWHGAZTO096130, GWHGAZTO098651, GWHGAZTO099006

External stimuli response > pathogen > effector-triggered immunity (ETI) network (23):
- GWHGAZTO015641
- GWHGAZTO018587
- GWHGAZTO070478
- GWHGAZTO097627
- GWHGAZTO062935
- GWHGAZTO032024
- GWHGAZTO067499
- GWHGAZTO010819
- GWHGAZTO049421
- GWHGAZTO051197
- GWHGAZTO018871
- GWHGAZTO046012
- GWHGAZTO027602
- GWHGAZTO070176
- GWHGAZTO046014
- GWHGAZTO032025
- GWHGAZTO032023
- GWHGAZTO077457
- GWHGAZTO074944
- GWHGAZTO024858
- GWHGAZTO096020
- GWHGAZTO000784
- GWHGAZTO029154

External stimuli response > pathogen > defense mechanisms (101):
GWHGAZTO092140, GWHGAZTO024804, GWHGAZTO005571, GWHGAZTO020566, GWHGAZTO048462, GWHGAZTO013013, GWHGAZTO029752, GWHGAZTO094760, GWHGAZTO067385, GWHGAZTO002337, GWHGAZTO023738, GWHGAZTO030537, GWHGAZTO035348, GWHGAZTO023601, GWHGAZTO040806, GWHGAZTO005579, GWHGAZTO068492, GWHGAZTO098551, GWHGAZTO034211, GWHGAZTO098492, GWHGAZTO053660, GWHGAZTO081294, GWHGAZTO013076, GWHGAZTO032338, GWHGAZTO084420,
GWHGAZTO073927, GWHGAZTO065036, GWHGAZTO015421, GWHGAZTO040084, GWHGAZTO053162, GWHGAZTO081403, GWHGAZTO084268, GWHGAZTO044635, GWHGAZTO048198, GWHGAZTO077981, GWHGAZTO067383, GWHGAZTO076835, GWHGAZTO072682, GWHGAZTO094759, GWHGAZTO072677, GWHGAZTO068489, GWHGAZTO005752, GWHGAZTO002038, GWHGAZTO069565, GWHGAZTO035507, GWHGAZTO067249, GWHGAZTO059115, GWHGAZTO070683, GWHGAZTO093133, GWHGAZTO065042,
GWHGAZTO009538, GWHGAZTO028166, GWHGAZTO072201, GWHGAZTO022448, GWHGAZTO016804, GWHGAZTO032339, GWHGAZTO068490, GWHGAZTO079438, GWHGAZTO015417, GWHGAZTO081291, GWHGAZTO013015, GWHGAZTO013016, GWHGAZTO098550, GWHGAZTO028165, GWHGAZTO081402, GWHGAZTO065027, GWHGAZTO023737, GWHGAZTO017948, GWHGAZTO013050, GWHGAZTO052063, GWHGAZTO081407, GWHGAZTO071288, GWHGAZTO097204, GWHGAZTO077978, GWHGAZTO000805,
GWHGAZTO049271, GWHGAZTO067386, GWHGAZTO092809, GWHGAZTO019065, GWHGAZTO006787, GWHGAZTO085467, GWHGAZTO065029, GWHGAZTO054761, GWHGAZTO015363, GWHGAZTO057911, GWHGAZTO073928, GWHGAZTO083135, GWHGAZTO041351, GWHGAZTO026948, GWHGAZTO054484, GWHGAZTO068546, GWHGAZTO052124, GWHGAZTO050746, GWHGAZTO019614, GWHGAZTO037938, GWHGAZTO061834, GWHGAZTO027392, GWHGAZTO013089, GWHGAZTO015418, GWHGAZTO086766,
GWHGAZTO077273

Identifier: 26.9
Parent bin: External stimuli response
Child terms with annotated genes: External stimuli response > pathogen > pattern-triggered immunity (PTI) network (42); External stimuli response > pathogen > effector-triggered immunity (ETI) network (23); External stimuli response > pathogen > defense mechanisms (101)
